Gut microbiome atlas model msp_0269: Biosynthesis of vancomycin group antibiotics
Organism: unclassified Clostridiales 5 (metagenomic species pangenome msp_0269)
3 reactions.
The model file names no subsystems; reactions are grouped by the subsystem or pathway that their identifiers have in BiGG, VMH, KEGG or MetaCyc, so a group may be only a fragment of its pathway.

reaction | equation | compartment | EC | gene rule | PMID
rxn04482 | FMN + (S)-4-Hydroxymandelate → FMNH2 + 4-Hydroxybenzoylformate | cytosol | - | - | -
rxn04475 | L-Tyrosine + 4-Hydroxybenzoylformate ⇌ p-hydroxyphenylpyruvate + L-4-Hydroxyphenylglycine | cytosol | 2.6.1.103 | - | -
rxn04483 | Pyridoxamine phosphate + 3,5-Dihydroxyphenylglyoxylate ⇌ Pyridoxal phosphate + 3,5-Dihydroxy-phenylglycine | cytosol | - | - | -